Anther and pollen development

Organism: Setaria viridis
Source: Plant Reactome R-SVI-8986768; GO: anther development (GO:0048653)

Inferred computationally, by protein orthology, from the curated rice pathway; names of forms and residue numbers follow that pathway's proteins.

Parent pathway: Reproductive structure development

Steps (the source gives no order):

1. TDR1-TIP2 complex formation
Reaction: Homologues of TDR1 + LOC117858331 -> TDR-TIP2 complex
Takes place in: nucleoplasm
Negative regulators: LOC117865649
Where:
  Homologues of TDR1 = any of LOC117853239, LOC117853240, LOC117866487
  TDR-TIP2 complex = complex of Homologues of TDR1, LOC117858331

2. Localization of CP1
Outputs: SEVIR_6G119800v2
Takes place in: extracellular region

3. Localization of DEX1
Outputs: LOC117837784
Takes place in: endoplasmic reticulum membrane

4. Localization of DPW
Outputs: LOC117837628
Takes place in: plastid

5. Localization of RAFTIN
Outputs: LOC117859712
Takes place in: COPII-coated ER to Golgi transport vesicle

Genes (9): LOC117837628, LOC117837784, LOC117853239, LOC117853240, LOC117858331, LOC117859712, LOC117865649, LOC117866487, SEVIR_6G119800v2